uracil degradation I (reductive)

Organism: Tarenaya hassleriana
Source: SpiderflowerCyc enzyme list, placed on PMN pathways by enzyme name (computationally predicted pathway/genome database)

Identifier: PWY-3982
Synonyms: β-alanine biosynthesis
Pathway class: β Alanine Biosynthesis; Uracil Degradation
Linked pathways: uracil -> pyrimidine deoxyribonucleosides degradation
Evidence in the reference record: computational

Summary (from the reference record of this pathway):
General Information: Pyrimidines can be catabolized through three different pathways. The best characterized is the reductive pathway (this pathway and thymine degradation(reductive)) in which pyrimidines are reduced toβ-amino acids, CO2 and ammonia. The pathway is found in mammals, microorganisms and plants [PMID 13428755, 13416173, 8650301]. The oxidative pathway is only found in a few bacterial species and has not been characterized nearly as well. In it uracil is converted to urea and malonate via barbiturate [PMID 12981104, 14955523]. A third pathway has recently been discovered in E. coli and other bacteria, but has not been characterized yet [PMID 16540542]. β-alanine is a central component of (R)-pantothenate and γ-butyrobetaine biosynthesis. In bacteria the synthesis of β-alanine occurs through the decarboxylation of L-aspartate. This route of biosynthesis however appears to be unique to prokaryotes and absent in eukaryotes. In several plants species as well as mammals β-alanine was shown to be derived from the degradation of uracil [PMID 8650301]. Radiotracer experiments in germinating grains of Triticum sativum and whole plants of Limonium latifolium showed that uracil can be efficiently converted to the β-alanine. Experiments in Arabidopsis plants indicate that pyrimidine degradation may play an important role in re-allocating nitrogen stored in pyrimidines to general nitrogen metabolism pathways under conditions of low nitrogen [PMID 19413687]. In Arabidopsis thaliana: In Arabidopsis thaliana, at least three different enzymes have been linked to this pathway based on mutant phenotypes. Mutant plants (pyd1, pyd2, and pyd3) have increased levels of uracil and decreased release of labeled CO2 from C14-labeled uracil [PMID 19413687]. Furthermore, pyd2 and pyd3 mutants cannot survive on uracil as their sole nitrogen source indicating that these two enzymes are required for uracil catabolism. pyd1 mutants can survive on uracil and have a higher fraction of labeled uracil metabolized than the other two mutants suggesting that another may catalyze the first reaction in the pathway or that an alternative route of uracil degradation that still includes the second and and third reactions shown in this pathway [PMID 19413687]. Transcripts of all three Arabidopsis genes associated with this pathway (PYD1, 2, and 3), are up-regulated by growth under low nitrogen conditions or in the presence of high levels of uracil [PMID 19413687]. Currently, very little is known about the sub-cellular compartmentation of this pathway. But, the finding that PYD1 localizes to the plastid, PYD2 to the secretory system, and PYD3 to the cytosol indicates that this degradation pathway may be associated with more than one organelle [PMID 19413687] and that various intermediates may need to be transported during the catabolic process.

Reactions in order:
1. uracil + NADPH + H+ => 5,6-dihydrouracil + NADP+ (EC 1.3.1.2; 1.3.1.2-RXN)
   enzyme: dihydropyrimidine dehydrogenase, encoded by LOC104820334
2. H2O + 5,6-dihydrouracil => H+ + 3-ureidopropanoate (EC 3.5.2.2; DIHYDROPYRIMIDINASE-RXN)
   enzyme: dihydropyrimidinase, encoded by LOC104811202
3. 3-ureidopropanoate + H2O + 2 H+ => β-alanine + ammonium + CO2 (EC 3.5.1.6; BETA-UREIDOPROPIONASE-RXN)
   no enzyme is linked to this step in the database

Genes (2): LOC104820334, LOC104811202
